Cell cycle organisation > mitosis and meiosis > sister chromatid separation > meiosis II spindle orientation > regulatory protein (JASON)
Punica granatum, MapMan bin assignment (PLAZA 5.0)

Identifier: 13.3.4.6.1
Parent bin: Cell cycle organisation > mitosis and meiosis > sister chromatid separation > meiosis II spindle orientation

Genes assigned to this bin (1):
- PGR042G3279
